LPS lipid A biosynthesis in Aeromicrobium fastidiosum

Class: Bacterial outer membrane biogenesis. Proteins placed by automatic annotation (unreviewed entries).

Member: glucosamine-1-phosphate N-acetyltransferase (EC 2.3.1.157); UDP-N-acetylglucosamine diphosphorylase (EC 2.7.7.23). Genes: glmU (ESP62_006805, A0A641AQV5)
  alpha-D-glucosamine 1-phosphate + acetyl-CoA = N-acetyl-alpha-D-glucosamine 1-phosphate + CoA + H(+) [RHEA:13725]
  N-acetyl-alpha-D-glucosamine 1-phosphate + UTP + H(+) = UDP-N-acetyl-alpha-D-glucosamine + diphosphate [RHEA:13509]
